Pathway: Fructose and mannose metabolism - Mycoplasma putrefaciens KS1
KEGG pathway mpf00051
Organism: Mycoplasma putrefaciens KS1 (Prokaryotes > Bacteria > Mycoplasmatota > Mycoplasma)
The steps and any description are KEGG's general ones. This genome's genes are matched to them by orthology.
Class: Metabolism > Carbohydrate metabolism

Reactions:
  D-Fructose 6-phosphate <=> D-Mannose 6-phosphate. D-Mannose 6-phosphate <=> D-Fructose 6-phosphate (R00772, EC 5.3.1.8). Catalysed by mannose-6-phosphate isomerase: manA (MPUT_0258).
  D-Fructose 6-phosphate => D-Fructose 1,6-bisphosphate. ATP + D-Fructose 6-phosphate <=> ADP + D-Fructose 1,6-bisphosphate (R00756, EC 2.7.1.11). Catalysed by 6-phosphofructokinase 1: pfkA (MPUT_0568).
  D-Fructose 1,6-bisphosphate <=> D-Glyceraldehyde 3-phosphate. D-Fructose 1,6-bisphosphate <=> Glycerone phosphate + D-Glyceraldehyde 3-phosphate (R01068, EC 4.1.2.13). Catalysed by fructose-bisphosphate aldolase, class II: fba (MPUT_0683).
  D-Glyceraldehyde 3-phosphate <=> Glycerone phosphate (R01015, EC 5.3.1.1). Catalysed by triosephosphate isomerase (TIM): tpiA (MPUT_0600).
  D-Fructose 1-phosphate <=> Glycerone phosphate + D-Glyceraldehyde (R02568, EC 4.1.2.13). Catalysed by fructose-bisphosphate aldolase, class II: fba.
  D-Fructose 1-phosphate => D-Fructose 1,6-bisphosphate. ATP + D-Fructose 1-phosphate <=> ADP + D-Fructose 1,6-bisphosphate (R13203, EC 2.7.1.56). Catalysed by 1-phosphofructokinase: pfkB (MPUT_0008).
  D-Fructose => D-Fructose 1-phosphate. Protein N(pi)-phospho-L-histidine + D-Fructose <=> Protein histidine + D-Fructose 1-phosphate (R03232, EC 2.7.1.202). Catalysed by fructose PTS system EIIBC or EIIC component: fruA (MPUT_0007), fruA (MPUT_0541).
  D-Allose 6-phosphate <=> D-Allulose 6-phosphate (R09030, EC 5.3.1.6). Catalysed by ribose 5-phosphate isomerase B: rpiB (MPUT_0069).
  D-Mannitol 1-phosphate <=> D-Fructose 6-phosphate. D-Mannitol 1-phosphate + NAD+ <=> D-Fructose 6-phosphate + NADH + H+ (R00758, EC 1.1.1.17). Catalysed by mannitol-1-phosphate 5-dehydrogenase: mtlD (MPUT_0504).
